# Cytoskeleton organisation > microtubular network > microtubule dynamics > microtubule (MT) plus-end-tracking > MT plus-end-tracking protein (EB1)

Organism: Asparagus officinalis
Source: MapMan bin assignment (PLAZA 5.0)

Genes assigned to this bin (8):
- evm.TU.AsparagusV1_04.1905.V1.1
- evm.TU.AsparagusV1_07.2123.V1.1
- evm.TU.AsparagusV1_05.3451.V1.1
- evm.TU.AsparagusV1_03.1704.V1.1
- evm.TU.AsparagusV1_Unassigned.754.V1.1
- evm.TU.AsparagusV1_03.76.V1.1
- evm.TU.AsparagusV1_01.1578.V1.1
- evm.TU.AsparagusV1_01.927.V1.1

Identifier: 20.1.5.1.1
Parent bin: Cytoskeleton organisation > microtubular network > microtubule dynamics > microtubule (MT) plus-end-tracking
